Pathway: Base excision repair - Desmodus rotundus (common vampire bat)
KEGG pathway dro03410
Organism: Desmodus rotundus (common vampire bat) (Eukaryotes > Animals > Mammals > Chiroptera)
Genes are placed on KEGG's reference pathway by orthology. The organism may not use every step.
Class: Genetic Information Processing > Replication and repair

Base excision repair (BER) is the predominant DNA damage repair pathway for the processing of small base lesions, derived from oxidation and alkylation damages. BER is normally defined as DNA repair initiated by lesion-specific DNA glycosylases and completed by either of the two sub-pathways: short-patch BER where only one nucleotide is replaced and long-patch BER where 2-13 nucleotides are replaced. Each sub-pathway of BER relies on the formation of protein complexes that assemble at the site of the DNA lesion and facilitate repair in a coordinated fashion. This process of complex formation appears to provide an increase in specificity and efficiency to the BER pathway, thereby facilitating the maintenance of genome integrity by preventing the accumulation of highly toxic repair intermediates.

## Genes
* POLE (112310605): DNA polymerase epsilon catalytic subunit A [K02324; EC 2.7.7.7]
* POLE2 (112301909): DNA polymerase epsilon subunit 2 [K02325; EC 2.7.7.7]
* POLE3 (112306472): DNA polymerase epsilon subunit 3 [K02326; EC 2.7.7.7]
* POLD1 (112310203): DNA polymerase delta catalytic subunit [K02327; EC 2.7.7.7]
* POLD2 (112307015): DNA polymerase delta subunit 2 [K02328]
* POLB (112321484): DNA polymerase beta isoform X1 [K02330; EC 2.7.7.7, 4.2.99.-]
* POLG (112305983): DNA polymerase subunit gamma-1 [K02332; EC 2.7.7.7]
* POLG2 (112316463): DNA polymerase gamma 2 [K02333]
* POLD3 (112316057): DNA polymerase delta subunit 3 [K03504]
* POLD4 (112317137): DNA polymerase delta subunit 4 [K03505]
* POLE4 (112303061): DNA polymerase epsilon subunit 4 [K03506; EC 2.7.7.7]
* POLL (112300375): DNA polymerase lambda isoform X1 [K03512; EC 2.7.7.7, 4.2.99.-]
* MUTYH (112314598): adenine DNA glycosylase isoform X1 [K03575; EC 3.2.2.31]
* UNG (112310644): uracil-DNA glycosylase [K03648; EC 3.2.2.27]
* MPG (112298248): DNA-3-methyladenine glycosylase [K03652; EC 3.2.2.21]
* OGG1 (112301213): N-glycosylase/DNA lyase isoform X1 [K03660; EC 3.2.2.-, 4.2.99.18]
* FEN1 (112317142): flap endonuclease 1 [K04799; EC 3.1.-.-]
* PCNA (112304120): proliferating cell nuclear antigen [K04802]
* PARG (112305573): poly(ADP-ribose) glycohydrolase isoform X1 [K07759; EC 3.2.1.143]
* 112310092: bifunctional polynucleotide phosphatase/kinase-like [K08073; EC 3.1.3.32, 2.7.1.78]
* PNKP (112310153): bifunctional polynucleotide phosphatase/kinase isoform X1 [K08073; EC 3.1.3.32, 2.7.1.78]
* NEIL1 (112301843): endonuclease 8-like 1 [K10567; EC 3.2.2.-, 4.2.99.18]
* NEIL2 (112312582): endonuclease 8-like 2 isoform X1 [K10568; EC 3.2.2.-, 4.2.99.18]
* NEIL3 (112306653): endonuclease 8-like 3 [K10569; EC 3.2.2.-, 4.2.99.18]
* LIG1 (112310196): DNA ligase 1 [K10747; EC 6.5.1.1, 6.5.1.6, 6.5.1.7]
* RFC1 (112316744): replication factor C subunit 1 [K10754]
* RFC4 (112308339): replication factor C subunit 4 [K10755]
* RFC2 (112314984): replication factor C subunit 2 isoform X1 [K10755]
* RFC5 (112310422): replication factor C subunit 5 [K10756]
* RFC3 (112310657): replication factor C subunit 3 [K10756]
* APEX1 (112311618): LOW QUALITY PROTEIN: DNA-(apurinic or apyrimidinic site) lyase [K10771; EC 3.1.11.2]
* NTHL1 (112298475): LOW QUALITY PROTEIN: endonuclease III-like protein 1 [K10773; EC 3.2.2.-, 4.2.99.18]
* LIG3 (112298627): DNA ligase 3 [K10776; EC 6.5.1.1]
* PARP4 (112296223): poly [ADP-ribose] polymerase 4 isoform X1 [K10798; EC 2.4.2.-]
* 112309615: poly [ADP-ribose] polymerase 3-like [K10798; EC 2.4.2.-]
* 112309686: poly [ADP-ribose] polymerase 3-like [K10798; EC 2.4.2.-]
* PARP2 (112311715): poly [ADP-ribose] polymerase 2 isoform X1 [K10798, K28005; EC 2.4.2.-, 2.4.2.30]
* SMUG1 (112318633): single-strand selective monofunctional uracil DNA glycosylase isoform X1 [K10800; EC 3.2.2.-]
* MBD4 (112301285): methyl-CpG-binding domain protein 4 isoform X1 [K10801; EC 3.2.2.-]
* HMGB1 (112296204): high mobility group protein B1 [K10802]
* 112301232: LOW QUALITY PROTEIN: high mobility group protein B1-like [K10802]
* 112315360: high mobility group protein B1-like [K10802]
* XRCC1 (112312822): DNA repair protein XRCC1 isoform X1 [K10803]
* TDP1 (112311862): tyrosyl-DNA phosphodiesterase 1 isoform X1 [K10862; EC 3.1.4.-]
* APTX (112304535): aprataxin isoform X1 [K10863; EC 3.6.1.70, 3.6.1.71, 3.6.1.72]
* ADPRS (112299353): poly(ADP-ribose) glycohydrolase ARH3 [K11687; EC 3.2.1.143]
* TDG (112321711): G/T mismatch-specific thymine DNA glycosylase [K20813; EC 3.2.2.29]
* PARP1 (112318849): poly [ADP-ribose] polymerase 1 [K24070; EC 2.4.2.30]
